A KEGG organism pathway
Organism: Macaca mulatta (rhesus monkey) (Eukaryotes > Animals > Mammals > Primates)
Projected from a reference pathway through KEGG orthologs, so not all of it need apply to this organism.

[Interactions and regulation (reference wiring, genes placed by orthology)]
  UDP-N-acetyl-alpha-D-glucosamine activates CAMK2D group (CAMK2D, CAMK2G, CAMK2B, CAMK2A), TNNI3 and PLN.
  UDP-N-acetyl-alpha-D-glucosamine inhibits SP1.
  CAMK2D group activates RYR2.
  SP1 indirectly activates ATP2A3/ATP2A1/ATP2A2.
  PRKCB indirectly activates NFKB1/RELA.
  NFKB1/RELA induces expression of MMP2/MMP9, COL1A1/COL1A2/COL3A1 and TGFB1/TGFB2/TGFB3.
  NFKB1/RELA indirectly activates AGT, REN and CMA1.
  [Protein]-N(epsilon)-(carboxymethyl)lysine/[Protein]-N(epsilon)-(carboxyethyl)lysine/[Protein]-pyrraline indirectly activates NFKB1/RELA.
  [Protein]-N(epsilon)-(carboxymethyl)lysine/[Protein]-N(epsilon)-(carboxyethyl)lysine/[Protein]-pyrraline activates AGER.
  AGER indirectly activates MAPK12 group (MAPK12, MAPK11, MAPK14, MAPK13), the complex of CYBB + CYBA + NCF1 + NCF2 + RAC1/RAC2/695596 [RAC1] + NCF4, NFKB1/RELA and MAPK10/MAPK8/MAPK9.
  REN activates Angiotensin I.
  Hydrogen peroxide/Superoxide indirectly activates NFKB1/RELA.
  CMA1 activates Angiotensin II.
  AGTR1 indirectly activates the complex of CYBB + CYBA + NCF1 + NCF2 + RAC1/RAC2/695596 [RAC1] + NCF4.
  Fatty acid activates PPARA.
  PPARA induces expression of CPT1B, PDK4/PDK3/PDK2 and CD36.
  INS activates INSR.
  INSR activates IRS1 by phosphorylation.
  IRS1 has lost its interaction with PIK3CA group (PIK3CA, PIK3CD, PIK3CB, PIK3R1, PIK3R3, PIK3R2).
  PIK3CA group has lost its interaction with Phosphatidylinositol-3,4,5-trisphosphate.
  Phosphatidylinositol-3,4,5-trisphosphate activates AKT1/AKT2/AKT3.
  AKT1/AKT2/AKT3 indirectly activates MTOR.
  AKT1/AKT2/AKT3 activates TBC1D4 by phosphorylation.
  AKT1/AKT2/AKT3 has lost its interaction with GSK3B.
  GSK3B inhibits GYS1/GYS2 by phosphorylation.
  GYS1/GYS2 activates Starch.
  PTEN inhibits Phosphatidylinositol-3,4,5-trisphosphate by dephosphorylation.
  N-Acylsphingosine activates PRKCA/PRKCD, PTPA, PPP1CB/PPP1CC/PPP1CA, CTSD and PRKCZ.
  PRKCA/PRKCD inhibits IRS1 by phosphorylation.
  PDK4/PDK3/PDK2 inhibits PDHA1/PDHA2/PDHB.
  Hydrogen peroxide activates VDAC1 group (VDAC1, VDAC2, VDAC3, SLC25A5, SLC25A4, SLC25A31, PPIF, 719811 [SLC25A4S]).
  Hydrogen peroxide/Superoxide indirectly activates PRKCA/PRKCB/PRKCG.
  PRKCA/PRKCB/PRKCG indirectly inhibits NOS3.
  NOS3 activates Nitric oxide.
  UDP-N-acetyl-alpha-D-glucosamine inhibits NOS3.
  PARP1 inhibits GAPDH.
  TGFB1/TGFB2/TGFB3 activates TGFBR1/TGFBR2/114675335 [TGFBR2].
  TGFBR1/TGFBR2/114675335 [TGFBR2] activates SMAD2/SMAD3.
  SMAD2/SMAD3 induces expression of TGFB1/TGFB2/TGFB3, COL1A1/COL1A2/COL3A1 and MMP2/MMP9.
  ACE activates Angiotensin II.
  Angiotensin II activates AGTR1.
  AGTR1 indirectly activates PLCB2 group (PLCB2, PLCB3, PLCB1, PLCB4).
  D-Glucose indirectly activates PRKCB.
  PRKCB indirectly activates TGFB1/TGFB2/TGFB3, COL1A1/COL1A2/COL3A1 and MMP2/MMP9.
  Diacylglycerol activates PLCB2 group and PRKCB.
  D-Glucose indirectly inhibits G6PD.
  G6PD has lost its interaction with NADPH.
  GSR has lost its interaction with Glutathione.

[Genes]
  G6PD (701137): glucose-6-phosphate 1-dehydrogenase [K00036; EC 1.1.1.49, 1.1.1.363]
  GAPDH (574353): glyceraldehyde-3-phosphate dehydrogenase [K00134; EC 1.2.1.12]
  PDHA1 (100423990): pyruvate dehydrogenase E1 component subunit alpha, somatic form, mitochondrial [K00161; EC 1.2.4.1]
  PDHA2 (709359): pyruvate dehydrogenase E1 component subunit alpha, testis-specific form, mitochondrial [K00161; EC 1.2.4.1]
  PDHB (574227): pyruvate dehydrogenase E1 component subunit beta, mitochondrial [K00162; EC 1.2.4.1]
  SDHA (708018): succinate dehydrogenase [ubiquinone] flavoprotein subunit, mitochondrial [K00234; EC 1.3.5.1]
  723069: LOW QUALITY PROTEIN: succinate dehydrogenase [ubiquinone] flavoprotein subunit, mitochondrial-like [K00234; EC 1.3.5.1]
  SDHB (699810): succinate dehydrogenase [ubiquinone] iron-sulfur subunit, mitochondrial [K00235; EC 1.3.5.1]
  701966: succinate dehydrogenase (ubiquinone) cytochrome b560 subunit [K00236]
  702309: succinate dehydrogenase (ubiquinone) cytochrome b560 subunit [K00236]
  704336: succinate dehydrogenase (ubiquinone) cytochrome b560 subunit [K00236]
  SDHC (719978): succinate dehydrogenase cytochrome b560 subunit, mitochondrial [K00236]
  SDHD (106992278): succinate dehydrogenase [ubiquinone] cytochrome b small subunit, mitochondrial isoform X1 [K00237]
  SDHD (711326): succinate dehydrogenase complex, subunit D, integral membrane protein [K00237]
  GSR (100425521): glutathione reductase, mitochondrial [K00383; EC 1.8.1.7]
  UQCRFS1 (700087): cytochrome b-c1 complex subunit Rieske, mitochondrial [K00411; EC 7.1.1.8]
  705178: cytochrome b-c1 complex subunit Rieske, mitochondrial [K00411; EC 7.1.1.8]
  CYTB (2846625): cytochrome b [K00412]
  CYC1 (700518): cytochrome c1, heme protein, mitochondrial [K00413]
  UQCRC1 (677864): cytochrome b-c1 complex subunit 1, mitochondrial [K00414]
  UQCRC2 (697967): cytochrome b-c1 complex subunit 2, mitochondrial [K00415]
  UQCRH (707968): cytochrome b-c1 complex subunit 6, mitochondrial [K00416]
  UQCRB (701223): ubiquinol-cytochrome c reductase subunit 7 [K00417]
  UQCRQ (708950): ubiquinol-cytochrome c reductase, complex III subunit VII, 9.5kDa [K00418]
  UQCR10 (720636): ubiquinol-cytochrome c reductase subunit 9 [K00419]
  UQCR11 (708396): ubiquinol-cytochrome c reductase, 6.4kDa subunit [K00420]
  GYS1 (574233): glycogen [starch] synthase, muscle [K00693; EC 2.4.1.11]
  GYS2 (706152): glycogen [starch] synthase, liver isoform X1 [K00693; EC 2.4.1.11]
  GFPT1 (574376): glutamine--fructose-6-phosphate aminotransferase [isomerizing] 1 [K00820; EC 2.6.1.16]
  GFPT2 (715826): glutamine--fructose-6-phosphate aminotransferase [isomerizing] 2 [K00820; EC 2.6.1.16]
  PDK4 (698726): pyruvate dehydrogenase kinase, isozyme 4 [K00898; EC 2.7.11.2]
  PDK3 (699394): pyruvate dehydrogenase kinase, isozyme 3 [K00898; EC 2.7.11.2]
  PDK2 (704169): pyruvate dehydrogenase kinase, isozyme 2 isoform X1 [K00898; EC 2.7.11.2]
  PIK3CA (709959): phosphatidylinositol 4,5-bisphosphate 3-kinase catalytic subunit alpha isoform [K00922; EC 2.7.1.153]
  PIK3CD (710552): phosphatidylinositol 4,5-bisphosphate 3-kinase catalytic subunit delta isoform isoform X1 [K00922; EC 2.7.1.153]
  PIK3CB (716098): phosphatidylinositol 4,5-bisphosphate 3-kinase catalytic subunit beta isoform isoform X1 [K00922; EC 2.7.1.153]
  PTEN (705121): phosphatidylinositol 3,4,5-trisphosphate 3-phosphatase and dual-specificity protein phosphatase PTEN [K01110; EC 3.1.3.16, 3.1.3.48, 3.1.3.67]
  ACE (100428661): angiotensin-converting enzyme isoform X1 [K01283; EC 3.4.15.1]
  CMA1 (716395): chymase precursor [K01329; EC 3.4.21.39]
  CTSD (703534): cathepsin D precursor [K01379; EC 3.4.23.5]
  REN (574299): renin precursor [K01380; EC 3.4.23.15]
  MMP2 (698478): 72 kDa type IV collagenase [K01398; EC 3.4.24.24]
  MMP9 (708084): matrix metalloproteinase-9 precursor [K01403; EC 3.4.24.35]
  ATP8 (2846623): ATP synthase F0 subunit 8 [K02125]
  ATP6 (2846629): ATP synthase F0 subunit 6 [K02126]
  ATP5PB (704072): ATP synthase F(0) complex subunit B1, mitochondrial [K02127]
  694260: F-type H+-transporting ATPase subunit c [K02128]
  696144: F-type H+-transporting ATPase subunit c [K02128]
  ATP5MC1 (697950): ATP synthase F(0) complex subunit C1, mitochondrial [K02128]
  700815: F-type H+-transporting ATPase subunit c [K02128]
  ATP5MC3 (702893): ATP synthase F(0) complex subunit C3, mitochondrial [K02128]
  ATP5MC2 (703751): ATP synthase F(0) complex subunit C2, mitochondrial isoform X1 [K02128]
  706691: F-type H+-transporting ATPase subunit c [K02128]
  707476: F-type H+-transporting ATPase subunit c [K02128]
  711417: F-type H+-transporting ATPase subunit c [K02128]
  ATP5PF (708411): ATP synthase-coupling factor 6, mitochondrial [K02131]
  ATP5F1A (701389): ATP synthase subunit alpha, mitochondrial [K02132]
  ATP5F1B (713284): ATP synthase subunit beta, mitochondrial [K02133; EC 7.1.2.2]
  ATP5F1D (705944): ATP synthase subunit delta, mitochondrial [K02134]
  ATP5F1E (574260): ATP synthase subunit epsilon, mitochondrial [K02135]
  ATP5F1C (713768): ATP synthase subunit gamma, mitochondrial isoform X1 [K02136]
  ATP5PO (698480): ATP synthase subunit O, mitochondrial [K02137]
  699117: F-type H+-transporting ATPase subunit d [K02138]
  ATP5PD (700338): ATP synthase subunit d, mitochondrial [K02138]
  COX1 (2846624): cytochrome c oxidase subunit I [K02256; EC 7.1.1.9]
  COX2 (2846628): cytochrome c oxidase subunit II [K02261]
  COX3 (2846633): cytochrome c oxidase subunit III [K02262]
  COX4I1 (693811): cytochrome c oxidase subunit 4 isoform 1, mitochondrial [K02263]
  COX4I2 (713095): cytochrome c oxidase subunit 4 isoform 2, mitochondrial [K02263]
  COX5A (692061): cytochrome c oxidase subunit 5A, mitochondrial precursor [K02264]
  697409: cytochrome c oxidase subunit 5a [K02264]
  701661: cytochrome c oxidase subunit 5b [K02265]
  COX5B (707227): cytochrome c oxidase subunit 5b [K02265]
  710274: cytochrome c oxidase subunit 5b [K02265]
  COX6A1 (696956): cytochrome c oxidase subunit 6a [K02266]
  COX6A2 (713995): cytochrome c oxidase subunit 6A2, mitochondrial [K02266]
  COX6B2 (100425382): cytochrome c oxidase subunit 6B2 [K02267]
  COX6B1 (692062): cytochrome c oxidase subunit 6B1 [K02267]
  100424587: cytochrome c oxidase subunit 6c [K02268]
  COX6C (100428417): cytochrome c oxidase subunit 6C [K02268]
  106994954: cytochrome c oxidase subunit 6c [K02268]
  703685: cytochrome c oxidase subunit 6c [K02268]
  106992283: cytochrome c oxidase subunit 7a [K02270]
  114674848: cytochrome c oxidase subunit 7a [K02270]
  COX7A1 (692060): cytochrome c oxidase subunit 7AH [K02270]
  COX7A2L (712764): cytochrome c oxidase subunit 7A-related protein, mitochondrial [K02270]
  COX7A2 (717879): cytochrome c oxidase subunit 7a [K02270]
  COX7B2 (100428437): cytochrome c oxidase subunit 7B2, mitochondrial [K02271]
  COX7B (706099): cytochrome c oxidase subunit 7B, mitochondrial [K02271]
  100423866: cytochrome c oxidase subunit 7c [K02272]
  COX7C (100429280): cytochrome c oxidase subunit 7C, mitochondrial [K02272]
  COX7C (106998836): cytochrome c oxidase subunit 7c [K02272]
  114671073: cytochrome c oxidase subunit 7c [K02272]
  114673956: cytochrome c oxidase subunit 7c [K02272]
  114677410: cytochrome c oxidase subunit 7c [K02272]
  114678228: cytochrome c oxidase subunit 7c [K02272]
  114678786: cytochrome c oxidase subunit 7c [K02272]
  114679364: cytochrome c oxidase subunit 7c [K02272]
  114679428: cytochrome c oxidase subunit 7c [K02272]
  114680400: cytochrome c oxidase subunit 7c [K02272]
  106993150: cytochrome c oxidase subunit 8 [K02273]
  COX8C (106996000): cytochrome c oxidase subunit 8 [K02273]
  COX8A (718007): cytochrome c oxidase subunit 8A, mitochondrial [K02273]
  NFKB1 (710324): nuclear factor NF-kappa-B p105 subunit [K02580]
  PIK3R1 (698996): phosphatidylinositol 3-kinase regulatory subunit alpha [K02649]
  PIK3R3 (707310): phosphatidylinositol 3-kinase regulatory subunit gamma [K02649]
  PIK3R2 (719367): phosphatidylinositol 3-kinase regulatory subunit beta [K02649]
  PRKCA (718412): protein kinase C alpha type [K02677; EC 2.7.11.13]
  GSK3B (713114): glycogen synthase kinase-3 beta isoform X1 [K03083; EC 2.7.11.26]
  ND1 (2846627): NADH dehydrogenase subunit 1 [K03878; EC 7.1.1.2]
  ND2 (2846626): NADH dehydrogenase subunit 2 [K03879; EC 7.1.1.2]
  ND3 (2846622): NADH dehydrogenase subunit 3 [K03880; EC 7.1.1.2]
  ND4 (2846630): NADH dehydrogenase subunit 4 [K03881; EC 7.1.1.2]
  ND4L (2846621): NADH dehydrogenase subunit 4L [K03882; EC 7.1.1.2]
  ND5 (2846631): NADH dehydrogenase subunit 5 [K03883; EC 7.1.1.2]
  ND6 (2846632): NADH dehydrogenase subunit 6 [K03884; EC 7.1.1.2]
  NDUFS1 (706912): NADH-ubiquinone oxidoreductase 75 kDa subunit, mitochondrial isoform X1 [K03934; EC 7.1.1.2]
  NDUFS2 (719935): NADH dehydrogenase [ubiquinone] iron-sulfur protein 2, mitochondrial [K03935; EC 7.1.1.2]
  721639: LOW QUALITY PROTEIN: NADH dehydrogenase [ubiquinone] iron-sulfur protein 2, mitochondrial-like [K03935; EC 7.1.1.2]
  NDUFS3 (713040): NADH dehydrogenase [ubiquinone] iron-sulfur protein 3, mitochondrial [K03936; EC 7.1.1.2]
  NDUFS4 (704137): NADH dehydrogenase [ubiquinone] iron-sulfur protein 4, mitochondrial isoform X2 [K03937]
  NDUFS5 (114669847): NADH dehydrogenase (ubiquinone) Fe-S protein 5 [K03938]
  693506: NADH dehydrogenase (ubiquinone) Fe-S protein 5 [K03938]
  NDUFS5 (718553): NADH dehydrogenase [ubiquinone] iron-sulfur protein 5 [K03938]
  NDUFS6 (709426): NADH dehydrogenase [ubiquinone] iron-sulfur protein 6, mitochondrial [K03939]
  NDUFS7 (721259): NADH dehydrogenase [ubiquinone] iron-sulfur protein 7, mitochondrial isoform X1 [K03940; EC 7.1.1.2]
  NDUFS8 (710845): NADH dehydrogenase [ubiquinone] iron-sulfur protein 8, mitochondrial [K03941; EC 7.1.1.2]
  NDUFV1 (711412): NADH dehydrogenase [ubiquinone] flavoprotein 1, mitochondrial [K03942; EC 7.1.1.2]
  NDUFV2 (706067): NADH dehydrogenase [ubiquinone] flavoprotein 2, mitochondrial [K03943; EC 7.1.1.2]
  NDUFV3 (722400): NADH dehydrogenase [ubiquinone] flavoprotein 3, mitochondrial isoform X1 [K03944]
  NDUFA1 (694635): NADH dehydrogenase [ubiquinone] 1 alpha subcomplex subunit 1 [K03945]
  NDUFA2 (697736): NADH dehydrogenase [ubiquinone] 1 alpha subcomplex subunit 2 [K03946]
  NDUFA3 (106994854): NADH dehydrogenase [ubiquinone] 1 alpha subcomplex subunit 3 isoform X1 [K03947]
  705004: NADH dehydrogenase (ubiquinone) 1 alpha subcomplex subunit 3 [K03947]
  114669899: NADH dehydrogenase (ubiquinone) 1 alpha subcomplex subunit 4 [K03948]
  114671531: NADH dehydrogenase (ubiquinone) 1 alpha subcomplex subunit 4 [K03948]
  COXFA4 (641333): cytochrome c oxidase subunit NDUFA4 [K03948]
  COXFA4L2 (714483): NADH dehydrogenase [ubiquinone] 1 alpha subcomplex subunit 4-like 2 [K03948]
  NDUFA5 (100430178): NADH dehydrogenase [ubiquinone] 1 alpha subcomplex subunit 5 [K03949]
  694520: NADH dehydrogenase (ubiquinone) 1 alpha subcomplex subunit 5 [K03949]
  695066: NADH dehydrogenase (ubiquinone) 1 alpha subcomplex subunit 5 [K03949]
  NDUFA6 (709640): NADH dehydrogenase [ubiquinone] 1 alpha subcomplex subunit 6 [K03950]
  NDUFA7 (711212): NADH dehydrogenase [ubiquinone] 1 alpha subcomplex subunit 7 isoform X1 [K03951]
  NDUFA8 (698706): NADH dehydrogenase [ubiquinone] 1 alpha subcomplex subunit 8 [K03952]
  NDUFA9 (721906): NADH dehydrogenase [ubiquinone] 1 alpha subcomplex subunit 9, mitochondrial isoform X1 [K03953]
  NDUFA10 (697681): NADH dehydrogenase [ubiquinone] 1 alpha subcomplex subunit 10, mitochondrial isoform X2 [K03954]
  NDUFAB1 (700718): acyl carrier protein, mitochondrial [K03955]
  NDUFA11 (697843): NADH dehydrogenase [ubiquinone] 1 alpha subcomplex subunit 11 [K03956]
  NDUFB1 (697745): LOW QUALITY PROTEIN: NADH dehydrogenase [ubiquinone] 1 beta subcomplex subunit 1 [K03957]
  NDUFB2 (693431): NADH dehydrogenase [ubiquinone] 1 beta subcomplex subunit 2, mitochondrial isoform X1 [K03958]
  114675522: NADH dehydrogenase (ubiquinone) 1 beta subcomplex subunit 3 [K03959]
  694795: NADH dehydrogenase (ubiquinone) 1 beta subcomplex subunit 3 [K03959]
  NDUFB3 (700944): LOW QUALITY PROTEIN: NADH dehydrogenase [ubiquinone] 1 beta subcomplex subunit 3 [K03959]
  NDUFB4 (713428): NADH dehydrogenase [ubiquinone] 1 beta subcomplex subunit 4 [K03960]
  NDUFB5 (708821): NADH dehydrogenase [ubiquinone] 1 beta subcomplex subunit 5, mitochondrial [K03961]
  NDUFB6 (704867): NADH dehydrogenase [ubiquinone] 1 beta subcomplex subunit 6 [K03962]
  NDUFB7 (717849): NADH dehydrogenase [ubiquinone] 1 beta subcomplex subunit 7 [K03963]
  NDUFB8 (710521): NADH dehydrogenase [ubiquinone] 1 beta subcomplex subunit 8, mitochondrial [K03964]
  NDUFB9 (711387): NADH dehydrogenase [ubiquinone] 1 beta subcomplex subunit 9 [K03965]
  NDUFB10 (693482): NADH dehydrogenase [ubiquinone] 1 beta subcomplex subunit 10 [K03966]
  NDUFC1 (697242): NADH dehydrogenase [ubiquinone] 1 subunit C1, mitochondrial [K03967]
  NDUFC2 (100426173): NADH dehydrogenase [ubiquinone] 1 subunit C2 [K03968]
  AGTR1 (712773): type-1 angiotensin II receptor isoform X2 [K04166]
  114675335: LOW QUALITY PROTEIN: TGF-beta receptor type-2-like [K04388; EC 2.7.11.30]
  TGFBR2 (703088): TGF-beta receptor type-2 precursor [K04388; EC 2.7.11.30]
  695596: ras-related C3 botulinum toxin substrate 1-like; K04392 Ras-related C3 botulinum toxin substrate 1 [K04392]
  RAC1 (717755): ras-related C3 botulinum toxin substrate 1 isoform X1 [K04392]
  MAPK10 (699736): mitogen-activated protein kinase 10 isoform 1 [K04440; EC 2.7.11.24]
  MAPK8 (711115): mitogen-activated protein kinase 8 isoform X1 [K04440; EC 2.7.11.24]
  MAPK9 (715782): mitogen-activated protein kinase 9 isoform X2 [K04440; EC 2.7.11.24]
  MAPK12 (715745): mitogen-activated protein kinase 12 isoform X1 [K04441; EC 2.7.11.24]
  MAPK11 (715794): mitogen-activated protein kinase 11 [K04441; EC 2.7.11.24]
  MAPK14 (718976): mitogen-activated protein kinase 14 isoform X1 [K04441; EC 2.7.11.24]
  MAPK13 (719085): mitogen-activated protein kinase 13 isoform X1 [K04441; EC 2.7.11.24]
  AKT1 (697747): RAC-alpha serine/threonine-protein kinase [K04456; EC 2.7.11.1]
  AKT2 (700591): RAC-beta serine/threonine-protein kinase [K04456; EC 2.7.11.1]
  AKT3 (714717): RAC-gamma serine/threonine-protein kinase [K04456; EC 2.7.11.1]
  SMAD2 (697581): mothers against decapentaplegic homolog 2 [K04500]
  CAMK2D (702504): calcium/calmodulin-dependent protein kinase type II subunit delta isoform X2 [K04515; EC 2.7.11.17]
  CAMK2G (705980): calcium/calmodulin-dependent protein kinase type II subunit gamma [K04515; EC 2.7.11.17]
  CAMK2B (706977): calcium/calmodulin-dependent protein kinase type II subunit beta isoform X11 [K04515; EC 2.7.11.17]
  CAMK2A (710540): calcium/calmodulin-dependent protein kinase type II subunit alpha isoform X1 [K04515; EC 2.7.11.17]
  INS (704534): insulin [K04526]
  INSR (706009): LOW QUALITY PROTEIN: insulin receptor [K04527; EC 2.7.10.1]
  TGFBR1 (714952): TGF-beta receptor type-1 isoform X2 [K04674; EC 2.7.11.30]
  SP1 (702710): transcription factor Sp1 [K04684]
  RELA (715919): transcription factor p65 isoform X1 [K04735]
  RYR2 (717179): ryanodine receptor 2 isoform X1 [K04962]
  PLN (100426104): cardiac phospholamban [K05852]
  ATP2A3 (707768): sarcoplasmic/endoplasmic reticulum calcium ATPase 3 isoform X3 [K05853; EC 7.2.2.10]
  ATP2A1 (708058): sarcoplasmic/endoplasmic reticulum calcium ATPase 1 isoform X1 [K05853; EC 7.2.2.10]
  ATP2A2 (710702): sarcoplasmic/endoplasmic reticulum calcium ATPase 2 isoform X3 [K05853; EC 7.2.2.10]
  PLCB2 (701951): 1-phosphatidylinositol 4,5-bisphosphate phosphodiesterase beta-2 [K05858; EC 3.1.4.11]
  PLCB3 (717764): 1-phosphatidylinositol 4,5-bisphosphate phosphodiesterase beta-3 [K05858; EC 3.1.4.11]
  PLCB1 (718387): 1-phosphatidylinositol 4,5-bisphosphate phosphodiesterase beta-1 [K05858; EC 3.1.4.11]
  PLCB4 (718418): 1-phosphatidylinositol 4,5-bisphosphate phosphodiesterase beta-4 isoform X3 [K05858; EC 3.1.4.11]
  VDAC1 (710045): voltage-dependent anion-selective channel protein 1 [K05862]
  SLC25A5 (693502): ADP/ATP translocase 2 [K05863]
  SLC25A4 (695102): ADP/ATP translocase 1 [K05863]
  SLC25A31 (710042): ADP/ATP translocase 4 [K05863]
  719811: ADP/ATP translocase 3 [K05863]
  PRKCD (694656): protein kinase C delta type [K06068; EC 2.7.11.13]
  COL1A1 (574201): collagen alpha-1(I) chain isoform X1 [K06236]
  COL1A2 (700359): collagen alpha-2(I) chain precursor [K06236]
  CD36 (574296): platelet glycoprotein 4 [K06259]
  PPP1CB (703302): serine/threonine-protein phosphatase PP1-beta catalytic subunit [K06269; EC 3.1.3.16]
  PPP1CC (709935): serine/threonine-protein phosphatase PP1-gamma catalytic subunit [K06269; EC 3.1.3.16]
  PPP1CA (721735): serine/threonine-protein phosphatase PP1-alpha catalytic subunit [K06269; EC 3.1.3.16]
  SLC2A4 (714701): solute carrier family 2, facilitated glucose transporter member 4 [K07191]
  MTOR (106992736): serine/threonine-protein kinase mTOR [K07203; EC 2.7.11.1]
  PPARA (613250): peroxisome proliferator-activated receptor alpha [K07294]
  SLC2A1 (698931): solute carrier family 2, facilitated glucose transporter member 1 [K07299]
  RAC2 (696709): ras-related C3 botulinum toxin substrate 2 [K07860]
  CYBA (696748): cytochrome b-245, alpha polypeptide [K08009]
  NCF2 (715052): neutrophil cytosol factor 2 isoform X1 [K08010]
  NCF1 (694207): neutrophil cytosol factor 1 [K08011]
  NCF4 (695612): neutrophil cytosol factor 4 isoform X1 [K08012]
  CPT2 (714150): carnitine O-palmitoyltransferase 2, mitochondrial [K08766; EC 2.3.1.21]
  PPIF (574137): peptidyl-prolyl cis-trans isomerase F, mitochondrial [K09565; EC 5.2.1.8]
  AGT (714203): angiotensinogen isoform X2 [K09821]
  107000976: NADH dehydrogenase (ubiquinone) 1 beta subcomplex subunit 11 [K11351]
  NDUFB11 (705984): NADH dehydrogenase [ubiquinone] 1 beta subcomplex subunit 11, mitochondrial [K11351]
  NDUFA12 (711970): NADH dehydrogenase [ubiquinone] 1 alpha subcomplex subunit 12 [K11352]
  NDUFA13 (716666): NADH dehydrogenase [ubiquinone] 1 alpha subcomplex subunit 13 [K11353]
  TNNI3 (698470): troponin I, cardiac muscle isoform X2 [K12044]
  NOS3 (714231): nitric oxide synthase, endothelial isoform X1 [K13242; EC 1.14.13.39]
  TGFB1 (106992315): transforming growth factor beta-1 proprotein isoform X2 [K13375]
  TGFB2 (707540): transforming growth factor beta-2 precursor [K13376]
  TGFB3 (703239): transforming growth factor beta-3 precursor [K13377]
  VDAC2 (704257): voltage-dependent anion-selective channel protein 2 [K15040]
  VDAC3 (705116): voltage-dependent anion-selective channel protein 3 isoform X1 [K15041]
  IRS1 (707870): insulin receptor substrate 1 [K16172]
  PTPA (716874): serine/threonine-protein phosphatase 2A activator isoform X1 [K17605]
  TBC1D4 (696915): TBC1 domain family member 4 [K17902]
  PRKCZ (710340): protein kinase C zeta type isoform X1 [K18952; EC 2.7.11.13]
  CPT1B (720697): carnitine O-palmitoyltransferase 1, muscle isoform [K19523; EC 2.3.1.21]
  PRKCB (701195): protein kinase C beta type [K19662; EC 2.7.11.13]
  PRKCG (720263): protein kinase C gamma type [K19663; EC 2.7.11.13]
  COL3A1 (574131): collagen alpha-1(III) chain precursor [K19720]
  AGER (717296): advanced glycosylation end product-specific receptor precursor [K19722]
  CYBB (696542): cytochrome b-245 heavy chain [K21421; EC 1.-.-.-]
  MPC1L (705293): LOW QUALITY PROTEIN: mitochondrial pyruvate carrier 1-like protein [K22138]
  MPC1 (716864): mitochondrial pyruvate carrier 1 [K22138]
  MPC2 (698807): mitochondrial pyruvate carrier 2 [K22139]
  SMAD3 (711355): mothers against decapentaplegic homolog 3 [K23605]
  PARP1 (698806): poly [ADP-ribose] polymerase 1 [K24070; EC 2.4.2.30]

Name of this pathway: Diabetic cardiomyopathy - Macaca mulatta (rhesus monkey)
KEGG pathway mcc05415
Class: Human Diseases > Cardiovascular disease

Diabetic cardiomyopathy has been defined as left ventricular dysfunction that occurs among patients with diabetes mellitus independent of a recognized cause such as coronary artery disease or hypertension. The pathogenesis of diabetic cardiomyopathy broadly involves hyperglycemia, increased circulating fatty acids, and insulin resistance contributing to reactive oxygen species (ROS) generation, mitochondrial dysfunction, impaired calcium metabolism, Renin-Angiotensin System (RAS) activation, and altered substrate metabolism. These effects result in cardiac fibrosis, hypertrophy, cardiomyocyte death, contractile dysfunction, endothelial cell damage and eventually heart failure. In the process of cardiac fibrosis, cardiac fibroblasts are the final effector cell.
